Irs2
Organism: Mus musculus (translated from human by orthology)
Evidence: text mining, prediction, high-throughput screens or automatic expansion of pathway diagrams; not curated as such by hand
Identifier: P81122
Protein name: Insulin receptor substrate 2

Text-mined or predicted regulation:
Plk1 (Serine/threonine-protein kinase PLK1) acts on Irs2 [RLIMS-P, Sparser; PMID 25830382, 27220401, 29753186]
Agt acts on Irs2 [Sparser; PMID 23775122]
Akt1 (RAC-alpha serine/threonine-protein kinase) acts on Irs2 [NetworKIN; PMID 17570479]
Ccnd3 (G1/S-specific cyclin-D3) acts on Irs2 [REACH, Sparser; PMID 26657864]
Cdk2 (Cyclin-dependent kinase 2) acts on Irs2 [NetworKIN; PMID 17570479]
Cdk4 (Cyclin-dependent kinase 4) acts on Irs2 [REACH, Sparser; PMID 26657864]
Egf (Pro-epidermal growth factor) acts on Irs2 [BEL-Large-Corpus; PMID 17081983]
Erbb2 (Receptor tyrosine-protein kinase erbB-2) acts on Irs2 [NetworKIN; PMID 17570479]
Gsk3b (Glycogen synthase kinase-3 beta) acts on Irs2 [NetworKIN; PMID 17570479]
Ins1 (Insulin-1) acts on Irs2 [Sparser; PMID 30602666]
Ins2 (Insulin-2) acts on Irs2 [Sparser; PMID 30602666]
Mapk14 (Mitogen-activated protein kinase 14) acts on Irs2 [NetworKIN; PMID 17570479]
Pdgfrb (Platelet-derived growth factor receptor beta) acts on Irs2 [NetworKIN; PMID 17570479]
Prkdc (DNA-dependent protein kinase catalytic subunit) acts on Irs2 [NetworKIN; PMID 17570479]
Rps6ka3 (Ribosomal protein S6 kinase alpha-3) acts on Irs2 [NetworKIN; PMID 17570479]
Tfe3 (Transcription factor E3) induces transcription of Irs2 [ExTRI, GEREDB; PMID 17279346, 23885019]
Arnt (Aryl hydrocarbon receptor nuclear translocator) induces transcription of Irs2 [ExTRI; PMID 21933986]
Nfatc1 induces transcription of Irs2 [ExTRI; PMID 21940781]
Transcription factors without a cited paper, each regulates transcription of Irs2: Cebpa, Ctcf, E2f1, Egr1, Esr1, Fos, Foxa1, Foxp1, Gata2, Gata3, Hnf4a, Runx1, Sox2, Stat1, Tal1, Tfap2c, Tp53, Vdr [PAZAR, DoRothEA confidence D]; Mitf [ARACNe-GTEx, PAZAR, DoRothEA confidence D]
Phosphorylation at Ser303 by Agt [Sparser; PMID 23775122]; Akt1 [KEA; PMID 17570479]; Prkdc [KEA; PMID 17570479]
Phosphorylation at Ser385 by Cdk4 [REACH, Sparser; PMID 26657864]; Cdk1 [KEA; PMID 17570479]; Ccnd3 [REACH, Sparser; PMID 26657864]; Gsk3b [KEA; PMID 17570479]; Mapk14 [KEA; PMID 17570479]
Phosphorylation at Ser520 by Irs1 [REACH; PMID 22912850]
Phosphorylation at Ser556 by Irs2 [REACH, Sparser; PMID 25830382]
Phosphorylation at Ser573 by Irs1 [REACH; PMID 22912850]; Akt1 [KEA; PMID 17570479]; Rps6ka3 [KEA; PMID 17570479]
Phosphorylation at Tyr624 by Erbb2 [KEA; PMID 17570479]; Pdgfrb [KEA; PMID 17570479]
Phosphorylation at Ser907 by Cdk2 [KEA; PMID 17570479]; Gsk3b [KEA; PMID 17570479]; Mapk14 [KEA; PMID 17570479]
Phosphorylation at Tyr911 by Ins1 [Sparser; PMID 30602666]; Ins2 [Sparser; PMID 30602666]
Phosphorylation at Ser968 by Egf [BEL-Large-Corpus; PMID 17081983]
Phosphorylation at Ser1089 by Cdk1 [KEA; PMID 17570479]; Mapk14 [KEA; PMID 17570479]; Rps6ka3 [KEA; PMID 17570479]
Phosphorylation at Ser1098 by Irs2 [REACH, Sparser; PMID 25830382]
Phosphorylation at Ser1165 by Egf [BEL-Large-Corpus; PMID 17081983]
Phosphorylation at Ser1190 by Cdk2 [KEA; PMID 17570479]; Gsk3b [KEA; PMID 17570479]; Mapk14 [KEA; PMID 17570479]